MapMan bin: Multi-process regulation > phosphatidylinositol and inositol phosphate system
Species: Solanum tuberosum
Database: MapMan bin assignment (PLAZA 5.0)
Identifier: 27.5
Parent bin: Multi-process regulation
Child terms with annotated genes: Multi-process regulation > phosphatidylinositol and inositol phosphate system > biosynthesis (37); Multi-process regulation > phosphatidylinositol and inositol phosphate system > degradation (32)

Multi-process regulation > phosphatidylinositol and inositol phosphate system > biosynthesis (37):
IPKA, LOC102577590, LOC102578741, LOC102578988, LOC102579235, LOC102579931, LOC102580462, LOC102580509, LOC102581038, LOC102583460, LOC102584612, LOC102584820, LOC102585168, LOC102585270, LOC102585707, LOC102587174, LOC102593136, LOC102595799, LOC102595995, LOC102598593, LOC102598817, LOC102598871, LOC102599548, LOC102599880, LOC102599943,
LOC102602249, LOC102605976, LOC107060680, PGSC0003DMG400008369, PGSC0003DMG400009147, PGSC0003DMG400014467, PGSC0003DMG400015950, PGSC0003DMG400018382, PGSC0003DMG400023658, PGSC0003DMG401003899, PGSC0003DMG401011539, PGSC0003DMG401014852

Multi-process regulation > phosphatidylinositol and inositol phosphate system > degradation (32):
- LOC102588383 (phosphoinositide phospholipase C 2-like)
- LOC102585120 (phosphoinositide phosphatase SAC2-like)
- PGSC0003DMG400020375
- LOC102603424 (phosphoinositide phospholipase C 6-like)
- LOC102593300 (phosphoinositide phosphatase SAC6)
- LOC102601710 (inositol monophosphatase 1)
- PGSC0003DMG400027358
- LOC102591516 (phosphoinositide phosphatase SAC2-like)
- LOC102601366 (SAL1 phosphatase-like)
- LOC102604410 (phosphatidylinositol 3,4,5-trisphosphate 3-phosphatase and dual-specificity protein phosphatase PTEN)
- PGSC0003DMG400026956
- LOC102597555 (type I inositol polyphosphate 5-phosphatase 12-like)
- LOC102582978 (type IV inositol polyphosphate 5-phosphatase 7)
- LOC102592939 (type I inositol polyphosphate 5-phosphatase 5)
- PGSC0003DMG400022789
- LOC102581182 (phosphatidylinositol 3,4,5-trisphosphate 3-phosphatase and dual-specificity protein phosphatase PTEN)
- PGSC0003DMG402027320
- LOC102605570 (phosphatidylinositol 3,4,5-trisphosphate 3-phosphatase TPTE2-like)
- PGSC0003DMG400006622
- LOC102598229 (type IV inositol polyphosphate 5-phosphatase 7-like)
- PGSC0003DMG400006621
- PLC1 (phosphoinositide phospholipase C 2-like)
- LOC102598120 (type I inositol polyphosphate 5-phosphatase 2-like)
- LOC102601018 (inositol monophosphatase 2)
- LOC102594999 (type I inositol polyphosphate 5-phosphatase 4)
- PGSC0003DMG400024219
- LOC102580330 (type IV inositol polyphosphate 5-phosphatase 3)
- PGSC0003DMG400030360
- LOC102587898 (type I inositol polyphosphate 5-phosphatase 8-like)
- PGSC0003DMG400016891
- LOC102594242 (inositol monophosphatase 3)
- LOC102600523 (type IV inositol polyphosphate 5-phosphatase 7-like)
